Lipoprotein biosynthesis (diacylglyceryl transfer) in Levilactobacillus paucivorans

Class: Protein modification. Proteins placed by automatic annotation (unreviewed entries).

Member: phosphatidylglycerol--prolipoprotein diacylglyceryl transferase (EC 2.5.1.145). Genes: lgt (IV54_GL000116, A0A0R2LPI6)
  L-cysteinyl-[prolipoprotein] + a 1,2-diacyl-sn-glycero-3-phospho-(1'-sn-glycerol) = an S-1,2-diacyl-sn-glyceryl-L-cysteinyl-[prolipoprotein] + sn-glycerol 1-phosphate + H(+) [RHEA:56712]
